# Glyoxylate and dicarboxylate metabolism - Yersinia alsatica
KEGG pathway yas00630
Organism: Yersinia alsatica (Prokaryotes > Bacteria > Enterobacteria > Yersinia)
Derived from the reference map by orthology, which does not show that the pathway is active here.
Class: Metabolism > Carbohydrate metabolism

Glyoxylate cycle (module M00012, complete in this genome):
Step 1: Acetyl-CoA + Oxaloacetate <=> Citrate. Citrate + CoA <=> Acetyl-CoA + H2O + Oxaloacetate (R00351, EC 2.3.3.1). Catalysed by citrate synthase: N0H69_18300.
Step 2: Citrate <=> cis-Aconitate. Citrate <=> cis-Aconitate + H2O (R01325, EC 4.2.1.3). Catalysed by aconitate hydratase: acnA (N0H69_14570); aconitate hydratase 2 / 2-methylisocitrate dehydratase: acnB (N0H69_03780).
Step 3: cis-Aconitate <=> Isocitrate. Isocitrate <=> cis-Aconitate + H2O (R01900, EC 4.2.1.3). Catalysed by aconitate hydratase: acnA; aconitate hydratase 2 / 2-methylisocitrate dehydratase: acnB.
Step 4: Isocitrate => Glyoxylate. Isocitrate <=> Succinate + Glyoxylate (R00479, EC 4.1.3.1). Catalysed by isocitrate/methylisocitrate lyase: aceA (N0H69_04810).
Step 5: Acetyl-CoA + Glyoxylate <=> (S)-Malate. (S)-Malate + CoA <=> Acetyl-CoA + H2O + Glyoxylate (R00472, EC 2.3.3.9). Catalysed by malate synthase: aceB (N0H69_04805).
Step 6: (S)-Malate <=> Oxaloacetate. (S)-Malate + NAD+ <=> Oxaloacetate + NADH + H+ (R00342, EC 1.1.1.37). Catalysed by malate dehydrogenase: mdh (N0H69_02190).

Further reactions:
* (R)-Methylmalonyl-CoA <=> Succinyl-CoA (R00833, EC 5.4.99.2). Catalysed by methylmalonyl-CoA mutase: scpA (N0H69_13150).
* 2-Phosphoglycolate => Glycolate. 2-Phosphoglycolate + H2O <=> Glycolate + Orthophosphate (R01334, EC 3.1.3.18). Catalysed by phosphoglycolate phosphatase: N0H69_01010.
* Hydrogen peroxide => Oxygen. 2 Hydrogen peroxide <=> Oxygen + 2 H2O (R00009, EC 1.11.1.6). Catalysed by catalase: N0H69_10400.
* Glyoxylate + L-Glutamate => 2-Oxoglutarate + Glycine. Glycine + 2-Oxoglutarate <=> Glyoxylate + L-Glutamate (R00372, EC 2.6.1.-). Catalysed by 2-aminoadipate transaminase: N0H69_12900.
* Glyoxylate => Glycine. L-Alanine + Glyoxylate <=> Pyruvate + Glycine (R00369, EC 2.6.1.-). Catalysed by 2-aminoadipate transaminase: N0H69_12900.
* Glycine => L-Serine. 5,10-Methylenetetrahydrofolate + Glycine + H2O <=> Tetrahydrofolate + L-Serine (R00945, EC 2.1.2.1). Catalysed by glycine hydroxymethyltransferase: N0H69_08705.
* Hydroxypyruvate => D-Glycerate. D-Glycerate + NAD+ <=> Hydroxypyruvate + NADH + H+ (R01388, EC 1.1.1.81). Catalysed by glyoxylate/hydroxypyruvate/2-ketogluconate reductase: ghrB (N0H69_00140); glyoxylate/hydroxypyruvate reductase: ghrA (N0H69_15285).
* Hydroxypyruvate => D-Glycerate. D-Glycerate + NADP+ <=> Hydroxypyruvate + NADPH + H+ (R01392, EC 1.1.1.79, 1.1.1.81). Catalysed by glyoxylate/hydroxypyruvate/2-ketogluconate reductase: ghrB; glyoxylate/hydroxypyruvate reductase: ghrA.
* Glycine => Ammonia. Glycine + Tetrahydrofolate + NAD+ <=> 5,10-Methylenetetrahydrofolate + Ammonia + CO2 + NADH + H+ (R01221, EC 1.4.1.27). Catalysed by glycine cleavage system P protein (glycine dehydrogenase): gcvP (N0H69_07355); dihydrolipoyl dehydrogenase: lpdA (N0H69_03755), N0H69_21290; glycine cleavage system T protein (aminomethyltransferase): gcvT (N0H69_07345); glycine cleavage system H protein: gcvH (N0H69_07350).
* L-Glutamate => L-threo-3-Methylaspartate. L-threo-3-Methylaspartate <=> L-Glutamate (R00262, EC 5.4.99.1). Catalysed by methylaspartate mutase sigma subunit: glmS (N0H69_09505), N0H69_14100; methylaspartate mutase epsilon subunit: N0H69_09495, N0H69_14095.
* L-threo-3-Methylaspartate => Mesaconate. L-threo-3-Methylaspartate <=> Mesaconate + Ammonia (R03696, EC 4.3.1.2). Catalysed by methylaspartate ammonia-lyase: N0H69_09490.
* Formate <=> CO2. Formate + NAD+ <=> H+ + CO2 + NADH (R00519, EC 1.17.1.9). Catalysed by formate dehydrogenase major subunit: fdnG (N0H69_00260); formate dehydrogenase iron-sulfur subunit: fdxH (N0H69_00265); formate dehydrogenase subunit gamma: fdoI (N0H69_00270).
* Glycolate <=> Glyoxylate. Glycolate + NADP+ <=> Glyoxylate + NADPH + H+ (R00465, EC 1.1.1.79). Catalysed by glyoxylate/hydroxypyruvate/2-ketogluconate reductase: ghrB; glyoxylate/hydroxypyruvate reductase: ghrA.
* L-Glutamate => L-Glutamine. ATP + L-Glutamate + Ammonia <=> ADP + Orthophosphate + L-Glutamine (R00253, EC 6.3.1.2). Catalysed by glutamine synthetase: glnA (N0H69_21810).
* D-Glycerate <=> 2-Hydroxy-3-oxopropanoate. D-Glycerate + NAD+ <=> 2-Hydroxy-3-oxopropanoate + NADH + H+ (R01745, EC 1.1.1.60). Catalysed by 2-hydroxy-3-oxopropionate reductase: garR (N0H69_01820).
* D-Glycerate <=> 2-Hydroxy-3-oxopropanoate. D-Glycerate + NADP+ <=> 2-Hydroxy-3-oxopropanoate + NADPH + H+ (R01747, EC 1.1.1.60). Catalysed by 2-hydroxy-3-oxopropionate reductase: garR.
* D-Glycerate => 2-Phospho-D-glycerate. D-Glycerate + ATP <=> 2-Phospho-D-glycerate + ADP (R08572, EC 2.7.1.165). Catalysed by glycerate 2-kinase: N0H69_01825.
* Acetate => Acetyl-CoA. ATP + Acetate + CoA <=> AMP + Diphosphate + Acetyl-CoA (R00235, EC 6.2.1.1). Catalysed by acetyl-CoA synthetase: acs (N0H69_01510).
* 4-Hydroxy-2-oxoglutarate <=> Pyruvate + Glyoxylate (R00470, EC 4.1.3.42). Catalysed by 2-dehydro-3-deoxyphosphogluconate aldolase / (4S)-4-hydroxy-2-oxoglutarate aldolase: N0H69_15120.
* N-Formylderivatives => Formate. N-Formyl-L-glutamate + H2O <=> Formate + L-Glutamate (R00525, EC 3.5.1.68). Catalysed by N-formylglutamate deformylase: hutG (N0H69_15710).
* N-Formylderivatives => Formate. 10-Formyltetrahydrofolate + H2O <=> Formate + Tetrahydrofolate (R00944, EC 3.5.1.10). Catalysed by formyltetrahydrofolate deformylase: purU (N0H69_14855).
* Ethylene glycol <=> Glycolaldehyde. Ethylene glycol + NAD+ <=> Glycolaldehyde + NADH + H+ (R01781, EC 1.1.1.77). Catalysed by lactaldehyde reductase: fucO (N0H69_04540).

Compounds on the reference map, across all species:
Oxygen; CO2; Ammonia; Pyruvate; Acetyl-CoA; L-Glutamate; 2-Oxoglutarate; Hydrogen peroxide; Acetate; Oxaloacetate; Glycine; Succinate; Glyoxylate; Formate; L-Glutamine; L-Serine; Succinyl-CoA; Propanoyl-CoA; Glycerone phosphate; Butanoyl-CoA; (S)-Malate; Citrate; Glycolate; Hydroxypyruvate; 3-Phospho-D-glycerate; Oxalate; D-Glycerate; Glycolaldehyde; Isocitrate; Oxalyl-CoA; Acetoacetyl-CoA; cis-Aconitate; meso-Tartaric acid; 2-Phospho-D-glycerate; (S)-Methylmalonyl-CoA; Formyl-CoA; Crotonoyl-CoA; Pentanoyl-CoA; (R,R)-Tartaric acid; Dihydroxyfumarate; 2-Phosphoglycolate; 4-Hydroxy-2-oxoglutarate; 2-Hydroxy-3-oxopropanoate; D-Ribulose 1,5-bisphosphate; (R)-Methylmalonyl-CoA; Ethylene glycol; Mesaconate; 3-Ethylmalate; 3-Oxalomalate; 3-Propylmalate; Formyl phosphate; 2-Hydroxy-3-oxoadipate; 2-Hydroxy-3-oxosuccinate; trans-2,3-Epoxysuccinate; (R)-3-Hydroxybutanoyl-CoA; L-threo-3-Methylaspartate; L-Malyl-CoA; L-erythro-3-Methylmalyl-CoA; 2-Methylfumaryl-CoA; N-Formylderivatives; (2S)-Ethylmalonyl-CoA; (2S)-Methylsuccinyl-CoA; (2R)-Ethylmalonyl-CoA; D-Ribulose 1-phosphate

Modules complete in this genome:
* Glyoxylate cycle (M00012)
* Glycine cleavage system (M00621)

Related pathways:
* Glycolysis / Gluconeogenesis; Citrate cycle (TCA cycle); Pentose phosphate pathway; Ascorbate and aldarate metabolism; Fatty acid degradation; Purine metabolism; Alanine, aspartate and glutamate metabolism; Glycine, serine and threonine metabolism; Pyruvate metabolism; Carbon fixation by Calvin cycle; Vitamin B6 metabolism; Nitrogen metabolism
